Lipoprotein biosynthesis (signal peptide cleavage) in Aneurinibacillus migulanus

Class: Protein modification. Proteins placed by automatic annotation (unreviewed entries).

Other members. Genes: lspA (AF333_09570, A0A0D1XE08)
